beta-Alanine metabolism - Emydura macquarii macquarii (eastern short-necked turtle)
KEGG pathway emq00410
Organism: Emydura macquarii macquarii (eastern short-necked turtle) (Eukaryotes > Animals > Reptiles > Testudines)
Genes are placed on KEGG's reference pathway by orthology. The organism may not use every step.
Only part of this genome's gene assignments is listed here.
Class: Metabolism > Metabolism of other amino acids

Malonate semialdehyde pathway, propanoyl-CoA => acetyl-CoA (module M00013, partly present):
1) Propanoyl-CoA <=> Propenoyl-CoA. Propanoyl-CoA + Oxygen <=> Propenoyl-CoA + Hydrogen peroxide (R12356, EC 1.3.3.6). Catalysed by acyl-CoA oxidase: ACOX1 (137152719), ACOX3 (137160355).
2) Propenoyl-CoA <=> 3-Hydroxypropionyl-CoA. 3-Hydroxypropionyl-CoA <=> Propenoyl-CoA + H2O (R03045, EC 4.2.1.17). Catalysed by enoyl-CoA hydratase: ECHS1 (137147063); enoyl-CoA hydratase / 3-hydroxyacyl-CoA dehydrogenase / 3,2-trans-enoyl-CoA isomerase: EHHADH (137147064); enoyl-CoA hydratase / long-chain 3-hydroxyacyl-CoA dehydrogenase: HADHA (137154710).
3) 3-Hydroxypropionyl-CoA <=> 3-Hydroxypropanoate. 3-Hydroxypropanoate + CoA <=> 3-Hydroxypropionyl-CoA + H2O (R03158, EC 3.1.2.4). Catalysed by 3-hydroxyisobutyryl-CoA hydrolase: HIBCH (137153547).
4) 3-Hydroxypropanoate <=> 3-Oxopropanoate. Reaction R01608.
5) 3-Oxopropanoate => Acetyl-CoA. 3-Oxopropanoate + CoA + NAD+ <=> Acetyl-CoA + CO2 + NADH + H+ (R00705, EC 1.2.1.18, 1.2.1.27). Catalysed by malonate-semialdehyde dehydrogenase (acetylating) / methylmalonate-semialdehyde dehydrogenase: ALDH6A1 (137143629). Alternatively: 3-Oxopropanoate + CoA + NADP+ <=> Acetyl-CoA + CO2 + NADPH + H+ (R00706, EC 1.2.1.18). Catalysed by malonate-semialdehyde dehydrogenase (acetylating) / methylmalonate-semialdehyde dehydrogenase: ALDH6A1.

Further reactions:
* Carnosine => beta-Alanine + L-Histidine. Carnosine + H2O <=> beta-Alanine + L-Histidine (R01166, EC 3.4.13.18, 3.4.13.20). Catalysed by beta-Ala-His dipeptidase: CNDP1 (137146304); cytosolic nonspecific dipeptidase: CNDP2 (137146303), 137146305.
* beta-Alanyl-N(pi)-methyl-L-histidine => beta-Alanine. beta-Alanyl-N(pi)-methyl-L-histidine + H2O <=> beta-Alanine + N(pi)-Methyl-L-histidine (R03288, EC 3.4.13.20). Catalysed by beta-Ala-His dipeptidase: CNDP1.
* L-Aspartate => beta-Alanine. L-Aspartate <=> beta-Alanine + CO2 (R00489, EC 4.1.1.15). Catalysed by glutamate decarboxylase: GAD1 (137153661), GAD2 (137162497), 137166294.
* Malonyl-CoA => Acetyl-CoA. Malonyl-CoA <=> Acetyl-CoA + CO2 (R00233, EC 4.1.1.9). Catalysed by malonyl-CoA decarboxylase: MLYCD (137147795).
* 5,6-Dihydrouracil <=> Uracil. 5,6-Dihydrouracil + NADP+ <=> Uracil + NADPH + H+ (R00978, EC 1.3.1.2). Catalysed by dihydropyrimidine dehydrogenase (NADP+): DPYD (137146844).
* 3-Ureidopropionate <=> beta-Alanine. 3-Ureidopropionate + H2O <=> beta-Alanine + CO2 + Ammonia (R00905, EC 3.5.1.6). Catalysed by beta-ureidopropionase: UPB1 (137154401).
* 3-Aminopropanal => beta-Alanine. 3-Aminopropanal + NAD+ + H2O <=> beta-Alanine + NADH + H+ (R00904, EC 1.2.1.3). Catalysed by aldehyde dehydrogenase family 9 member A1: ALDH9A1 (137142991).
* 4-Aminobutyraldehyde => 4-Aminobutanoate. 4-Aminobutyraldehyde + NAD+ + H2O <=> 4-Aminobutanoate + NADH + H+ (R02549, EC 1.2.1.3). Catalysed by aldehyde dehydrogenase family 9 member A1: ALDH9A1.
